Organism: Digitaria exilis
Source: MapMan bin assignment (PLAZA 5.0)

Genes assigned to this bin (116):
Dexi9B01G0047810, Dexi3B01G0032890, Dexi8A01G0000130, Dexi3B01G0013290, Dexi8B01G0000130, Dexi9A01G0018060, Dexi8A01G0018470, Dexi9B01G0041560, Dexi5B01G0015150, Dexi9A01G0048390, Dexi5A01G0017820, Dexi3A01G0007660, Dexi9B01G0017730, Dexi9A01G0008450, Dexi7B01G0000130, Dexi9A01G0044620, Dexi3A01G0015190, Dexi5B01G0016690, Dexi4B01G0008060, Dexi5A01G0016380, Dexi9A01G0009830, Dexi1A01G0008430, Dexi5B01G0037770, Dexi9B01G0027070, Dexi3B01G0000130,
Dexi8B01G0004690, Dexi1A01G0008310, Dexi9B01G0043880, Dexi3A01G0013010, Dexi1B01G0007960, Dexi1B01G0024420, DexiUA01G0027100, Dexi4B01G0016620, Dexi9A01G0001160, Dexi3B01G0025630, Dexi9B01G0009460, Dexi2A01G0022050, Dexi3A01G0031520, Dexi1B01G0021430, Dexi6A01G0012450, Dexi2B01G0018230, Dexi3B01G0027380, Dexi2B01G0020520, Dexi5B01G0001250, Dexi7A01G0007990, Dexi5B01G0001220, Dexi9A01G0008440, DexiUA01G0004700, Dexi1A01G0028190, Dexi7B01G0008870,
Dexi9A01G0028180, Dexi5B01G0025030, Dexi1B01G0008060, Dexi9A01G0042440, Dexi8A01G0005520, Dexi9B01G0037330, Dexi1B01G0001640, Dexi2B01G0009410, Dexi3B01G0018200, Dexi1B01G0027280, Dexi5A01G0012040, Dexi6A01G0010790, Dexi5A01G0014990, Dexi4B01G0016510, Dexi3A01G0017790, Dexi9A01G0040210, Dexi7A01G0008050, Dexi9A01G0040530, Dexi6B01G0010670, Dexi5A01G0037920, Dexi8B01G0016880, Dexi2A01G0019440, DexiUA01G0003190, Dexi9B01G0039320, Dexi9A01G0038680,
Dexi5B01G0012370, Dexi5A01G0024810, Dexi1A01G0025540, Dexi2A01G0025510, Dexi9A01G0040390, Dexi1A01G0008370, Dexi9B01G0039610, Dexi5A01G0039840, Dexi2B01G0024120, Dexi9B01G0037610, Dexi1B01G0008010, Dexi3B01G0007600, Dexi1A01G0022660, Dexi5A01G0001230, Dexi6A01G0012440, Dexi5B01G0039510, Dexi1A01G0009810, Dexi3A01G0025000, Dexi5B01G0007430, Dexi1B01G0009340, Dexi2A01G0010070, Dexi3A01G0026550, Dexi9A01G0048380, Dexi8B01G0016610, Dexi9B01G0047790,
Dexi3B01G0015420, Dexi9B01G0042310, Dexi9B01G0008020, Dexi1A01G0001710, Dexi5A01G0001190, Dexi4A01G0007740, Dexi4A01G0016710, Dexi9A01G0038390, Dexi9A01G0043110, Dexi9B01G0001070, Dexi7A01G0008060, Dexi7B01G0008910, Dexi9B01G0039480, Dexi6B01G0017240, Dexi5B01G0018200, Dexi9A01G0028190

MapMan bin: Solute transport > carrier-mediated transport > solute transporter (MTCC)
Identifier: 24.2.13
Parent bin: Solute transport > carrier-mediated transport
